One subsystem of EMBL GEMs Saccharomonospora glauca K62, a genome-scale metabolic model of Saccharomonospora glauca K62: 3 reactions and 5 genes.
The model file names no subsystems; reactions are grouped by the subsystem or pathway that their identifiers have in BiGG, VMH, KEGG or MetaCyc, so a group may be only a fragment of its pathway.

1. Gamma-hydroxybutyrate dehydrogenase (NADPH), EC 1.1.1.-, 1.1.1.
   H+ + NADPH + Succinic semialdehyde <=> Gamma-hydroxybutyrate + NADP+  (cytosol)
   Genes: WP_005464541.1

2. Inositol 2-dehydrogenase, EC 1.1.1.18
   Myo-Inositol + NAD+ => H+ + NADH + 2-Inosose  (cytosol)
   Genes: WP_005462618.1 or WP_040919367.1

3. 3-oxoacid CoA-transferase (Succinyl-CoA: acetoacetate), EC 2.8.3.5
   Acetoacetate + Succinyl-CoA => Acetoacetyl-CoA + Succinate  (cytosol)
   Genes: WP_005464241.1 and WP_005464243.1

Subsystem: Central Metabolism